EMBL GEMs Desulfovibrio dechloracetivorans BerOc1: Cell Envelope Biosynthesis
Organism: Desulfovibrio dechloracetivorans BerOc1
126 reactions and 40 genes.
The model file names no subsystems; reactions are grouped by the subsystem or pathway that their identifiers have in BiGG, VMH, KEGG or MetaCyc, so a group may be only a fragment of its pathway.

1. 3-oxoacyl-[acyl-carrier-protein] reductase (n-C4:0), EC 1.1.1.100
   Acetoacetyl-ACP + H+ + NADPH <=> (3R)-3-Hydroxyacyl-[acyl-carrier protein] + NADP+  (cytosol)
   Genes: WP_071544830.1 or WP_071544917.1 or WP_084641122.1

2. 3-hydroxyacyl-[acyl-carrier-protein] dehydratase (n-C4:0), EC 4.2.1.58
   (3R)-3-Hydroxyacyl-[acyl-carrier protein] => But-2-enoyl-[acyl-carrier protein] + H2O  (cytosol)
   Genes: WP_071543809.1

3. Enoyl-[acyl-carrier-protein] reductase (NADH) (n-C4:0), EC 2.3.1.-
   But-2-enoyl-[acyl-carrier protein] + H+ + NADH => Butyryl-ACP (n-C4:0ACP) + NAD+  (cytosol)
   Genes: WP_071545398.1

4. 3-oxoacyl-[acyl-carrier-protein] synthase (n-C6:0), EC 2.3.1.86
   Butyryl-ACP (n-C4:0ACP) + H+ + Malonyl-[acyl-carrier protein] => 3-Oxohexanoyl-[acyl-carrier protein] + Acyl carrier protein + CO2  (cytosol)
   Genes: WP_071544828.1 or WP_084641142.1

5. 3-oxoacyl-[acyl-carrier-protein] reductase (n-C6:0), EC 2.3.1.86
   3-Oxohexanoyl-[acyl-carrier protein] + H+ + NADPH <=> (R)-3-Hydroxyhexanoyl-[acyl-carrier protein] + NADP+  (cytosol)
   Genes: WP_071544830.1 or WP_071544917.1 or WP_084641122.1

6. 3-hydroxyacyl-[acyl-carrier-protein] dehydratase (n-C6:0), EC 4.2.1.59
   (R)-3-Hydroxyhexanoyl-[acyl-carrier protein] => H2O + Trans-Hex-2-enoyl-[acyl-carrier protein]  (cytosol)
   Genes: WP_071543809.1

7. Enoyl-[acyl-carrier-protein] reductase (NADH) (n-C6:0), EC 2.3.1.-
   H+ + NADH + Trans-Hex-2-enoyl-[acyl-carrier protein] => Hexanoyl-ACP (n-C6:0ACP) + NAD+  (cytosol)
   Genes: WP_071545398.1

8. 3-oxoacyl-[acyl-carrier-protein] synthase (n-C8:0), EC 2.3.1.86
   H+ + Hexanoyl-ACP (n-C6:0ACP) + Malonyl-[acyl-carrier protein] => 3-Oxooctanoyl-[acyl-carrier protein] + Acyl carrier protein + CO2  (cytosol)
   Genes: WP_071544828.1 or WP_084641142.1

9. 3-oxoacyl-[acyl-carrier-protein] reductase (n-C8:0), EC 2.3.1.86
   3-Oxooctanoyl-[acyl-carrier protein] + H+ + NADPH <=> (R)-3-Hydroxyoctanoyl-[acyl-carrier protein] + NADP+  (cytosol)
   Genes: WP_071544830.1 or WP_071544917.1 or WP_084641122.1

10. 3-hydroxyacyl-[acyl-carrier-protein] dehydratase (n-C8:0), EC 4.2.1.59
   (R)-3-Hydroxyoctanoyl-[acyl-carrier protein] => H2O + Trans-Oct-2-enoyl-[acyl-carrier protein]  (cytosol)
   Genes: WP_071543809.1

11. Enoyl-[acyl-carrier-protein] reductase (NADH) (n-C8:0), EC 2.3.1.-
   H+ + NADH + Trans-Oct-2-enoyl-[acyl-carrier protein] => NAD+ + Octanoyl-ACP (n-C8:0ACP)  (cytosol)
   Genes: WP_071545398.1

12. 3-oxoacyl-[acyl-carrier-protein] synthase (n-C10:0), EC 2.3.1.86
   H+ + Malonyl-[acyl-carrier protein] + Octanoyl-ACP (n-C8:0ACP) => 3-Oxodecanoyl-[acyl-carrier protein] + Acyl carrier protein + CO2  (cytosol)
   Genes: WP_071544828.1 or WP_084641142.1

13. 3-oxoacyl-[acyl-carrier-protein] reductase (n-C10:0), EC 2.3.1.86
   3-Oxodecanoyl-[acyl-carrier protein] + H+ + NADPH <=> (R)-3-Hydroxydecanoyl-[acyl-carrier protein] + NADP+  (cytosol)
   Genes: WP_071544830.1 or WP_071544917.1 or WP_084641122.1

14. 3-hydroxyacyl-[acyl-carrier-protein] dehydratase (n-C10:0), EC 4.2.1.59
   (R)-3-Hydroxydecanoyl-[acyl-carrier protein] => H2O + Trans-Dec-2-enoyl-[acyl-carrier protein]  (cytosol)
   Genes: WP_071543809.1

15. Enoyl-[acyl-carrier-protein] reductase (NADH) (n-C10:0), EC 2.3.1.-
   H+ + NADH + Trans-Dec-2-enoyl-[acyl-carrier protein] => Decanoyl-ACP (n-C10:0ACP) + NAD+  (cytosol)
   Genes: WP_071545398.1

16. 3-oxoacyl-[acyl-carrier-protein] synthase (n-C12:0), EC 2.3.1.86
   Decanoyl-ACP (n-C10:0ACP) + H+ + Malonyl-[acyl-carrier protein] => 3-Oxododecanoyl-[acyl-carrier protein] + Acyl carrier protein + CO2  (cytosol)
   Genes: WP_071544828.1 or WP_084641142.1

17. 3-oxoacyl-[acyl-carrier-protein] reductase (n-C12:0), EC 2.3.1.86
   3-Oxododecanoyl-[acyl-carrier protein] + H+ + NADPH <=> (R)-3-Hydroxydodecanoyl-[acyl-carrier protein] + NADP+  (cytosol)
   Genes: WP_071544830.1 or WP_071544917.1 or WP_084641122.1

18. 3-hydroxyacyl-[acyl-carrier-protein] dehydratase (n-C12:0), EC 4.2.1.59
   (R)-3-Hydroxydodecanoyl-[acyl-carrier protein] => H2O + Trans-Dodec-2-enoyl-[acyl-carrier protein]  (cytosol)
   Genes: WP_071543809.1

19. Enoyl-[acyl-carrier-protein] reductase (NADH) (n-C12:0), EC 2.3.1.-
   H+ + NADH + Trans-Dodec-2-enoyl-[acyl-carrier protein] => Dodecanoyl-ACP (n-C12:0ACP) + NAD+  (cytosol)
   Genes: WP_071545398.1

20. 3-oxoacyl-[acyl-carrier-protein] synthase (n-C14:0), EC 2.3.1.86
   Dodecanoyl-ACP (n-C12:0ACP) + H+ + Malonyl-[acyl-carrier protein] => 3-Oxotetradecanoyl-[acyl-carrier protein] + Acyl carrier protein + CO2  (cytosol)
   Genes: WP_071544828.1 or WP_084641142.1

21. 3-oxoacyl-[acyl-carrier-protein] reductase (n-C14:0), EC 2.3.1.86
   3-Oxotetradecanoyl-[acyl-carrier protein] + H+ + NADPH <=> (R)-3-Hydroxytetradecanoyl-[acyl-carrier protein] + NADP+  (cytosol)
   Genes: WP_071544830.1 or WP_071544917.1 or WP_084641122.1

22. 3-hydroxyacyl-[acyl-carrier-protein] dehydratase (n-C14:0), EC 4.2.1.59
   (R)-3-Hydroxytetradecanoyl-[acyl-carrier protein] => H2O + Trans-Tetradec-2-enoyl-[acyl-carrier protein]  (cytosol)
   Genes: WP_071543809.1

23. Enoyl-[acyl-carrier-protein] reductase (NADH) (n-C14:0), EC 2.3.1.-
   H+ + NADH + Trans-Tetradec-2-enoyl-[acyl-carrier protein] => Myristoyl-ACP (n-C14:0ACP) + NAD+  (cytosol)
   Genes: WP_071545398.1

24. 3-oxoacyl-[acyl-carrier-protein] synthase (n-C16:0), EC 2.3.1.86
   H+ + Malonyl-[acyl-carrier protein] + Myristoyl-ACP (n-C14:0ACP) => 3-Oxohexadecanoyl-[acyl-carrier protein] + Acyl carrier protein + CO2  (cytosol)
   Genes: WP_071544828.1 or WP_084641142.1

25. 3-oxoacyl-[acyl-carrier-protein] reductase (n-C16:0), EC 2.3.1.86
   3-Oxohexadecanoyl-[acyl-carrier protein] + H+ + NADPH <=> R-3-hydroxypalmitoyl-[acyl-carrier protein] + NADP+  (cytosol)
   Genes: WP_071544830.1 or WP_071544917.1 or WP_084641122.1

26. 3-hydroxyacyl-[acyl-carrier-protein] dehydratase (n-C16:0), EC 4.2.1.59
   R-3-hydroxypalmitoyl-[acyl-carrier protein] => H2O + Trans-Hexadec-2-enoyl-[acyl-carrier protein]  (cytosol)
   Genes: WP_071543809.1

27. Enoyl-[acyl-carrier-protein] reductase (NADH) (n-C16:0), EC 1.3.1.9
   H+ + NADH + Trans-Hexadec-2-enoyl-[acyl-carrier protein] => NAD+ + Palmitoyl-ACP (n-C16:0ACP)  (cytosol)
   Genes: WP_071545398.1

28. 3-oxoacyl-[acyl-carrier-protein] synthase (n-C18:0), EC 2.3.1.41
   H+ + Malonyl-[acyl-carrier protein] + Palmitoyl-ACP (n-C16:0ACP) => 3-Oxooctadecanoyl-[acyl-carrier protein] + Acyl carrier protein + CO2  (cytosol)
   Genes: WP_071544828.1 or WP_084641142.1

29. 3-oxoacyl-[acyl-carrier-protein] reductase (n-C18:0), EC 1.1.1.100
   3-Oxooctadecanoyl-[acyl-carrier protein] + H+ + NADPH <=> (R)-3-Hydroxyoctadecanoyl-[acyl-carrier protein] + NADP+  (cytosol)
   Genes: WP_071544830.1 or WP_071544917.1 or WP_084641122.1

30. 3-hydroxyacyl-[acyl-carrier-protein] dehydratase (n-C18:0), EC 4.2.1.61
   (R)-3-Hydroxyoctadecanoyl-[acyl-carrier protein] => H2O + Trans-octadec-2-enoyl-[acyl-carrier protein]  (cytosol)
   Genes: WP_071543809.1

31. Enoyl-[acyl-carrier-protein] reductase (NADH) (n-C18:0), EC 1.3.1.9
   H+ + NADH + Trans-octadec-2-enoyl-[acyl-carrier protein] => NAD+ + Octadecanoyl-ACP (n-C18:0ACP)  (cytosol)
   Genes: WP_071545398.1

32. Enoyl-[acyl-carrier-protein] reductase (NADPH) (n-C18:0), EC 1.3.1.10
   H+ + NADPH + Trans-octadec-2-enoyl-[acyl-carrier protein] => NADP+ + Octadecanoyl-ACP (n-C18:0ACP)  (cytosol)
   Genes: WP_071545398.1

33. Acyl-[acyl-carrier-protein] synthetase (n-C14:0), EC 6.2.1.20
   Acyl carrier protein + ATP + Tetradecanoate (n-C14:0) => AMP + Myristoyl-ACP (n-C14:0ACP) + Diphosphate  (cytosol)
   Genes: WP_071546263.1

34. Acyl-[acyl-carrier-protein] synthetase  (n-C14:1), EC 6.2.1.20
   Acyl carrier protein + ATP + Tetradecenoate (n-C14:1) => AMP + Diphosphate + Cis-tetradec-7-enoyl-[acyl-carrier protein] (n-C14:1)  (cytosol)
   Genes: WP_071546263.1

35. 3-oxoacyl-[acyl-carrier-protein] synthase (n-C16:1), EC 2.3.1.41
   H+ + Malonyl-[acyl-carrier protein] + Cis-tetradec-7-enoyl-[acyl-carrier protein] (n-C14:1) => 3-oxo-cis-palm-9-eoyl-[acyl-carrier protein] + Acyl carrier protein + CO2  (cytosol)
   Genes: WP_071544828.1 or WP_084641142.1

36. 3-oxoacyl-[acyl-carrier-protein] reductase (n-C16:1), EC 1.1.1.100
   3-oxo-cis-palm-9-eoyl-[acyl-carrier protein] + H+ + NADPH => (R)-3-hydroxy-cis-palm-9-eoyl-[acyl-carrier protein] + NADP+  (cytosol)
   Genes: WP_071544830.1 or WP_071544917.1 or WP_084641122.1

37. 3-hydroxyacyl-[acyl-carrier-protein] dehydratase (n-C16:1), EC 4.2.1.61
   (R)-3-hydroxy-cis-palm-9-eoyl-[acyl-carrier protein] => H2O + Trans-3-cis-9-palmitoleoyl-[acyl-carrier protein]  (cytosol)
   Genes: WP_071543809.1

38. Enoyl-[acyl-carrier-protein] reductase (NADH) (n-C16:1), EC 1.3.1.9
   H+ + NADH + Trans-3-cis-9-palmitoleoyl-[acyl-carrier protein] => Cis-hexadec-9-enoyl-[acyl-carrier protein] (n-C16:1) + NAD+  (cytosol)
   Genes: WP_071545398.1

39. 3-oxoacyl-[acyl-carrier-protein] synthase (n-C18:1), EC 2.3.1.179
   H+ + Cis-hexadec-9-enoyl-[acyl-carrier protein] (n-C16:1) + Malonyl-[acyl-carrier protein] => 3-oxo-cis-vacc-11-enoyl-[acyl-carrier protein] + Acyl carrier protein + CO2  (cytosol)
   Genes: WP_071544828.1 or WP_084641142.1

40. 3-oxoacyl-[acyl-carrier-protein] reductase (n-C18:1), EC 1.1.1.100
   3-oxo-cis-vacc-11-enoyl-[acyl-carrier protein] + H+ + NADPH => (R)-3-hydroxy-cis-vacc-11-enoyl-[acyl-carrier protein] + NADP+  (cytosol)
   Genes: WP_071544830.1 or WP_071544917.1 or WP_084641122.1

41. 3-hydroxyacyl-[acyl-carrier-protein] dehydratase (n-C18:1), EC 4.2.1.61
   (R)-3-hydroxy-cis-vacc-11-enoyl-[acyl-carrier protein] => H2O + Trans-3-cis-11-vacceoyl-[acyl-carrier protein]  (cytosol)
   Genes: WP_071543809.1

42. Enoyl-[acyl-carrier-protein] reductase (NADH) (n-C18:1), EC 1.3.1.9
   H+ + NADH + Trans-3-cis-11-vacceoyl-[acyl-carrier protein] => NAD+ + Cis-octadec-11-enoyl-[acyl-carrier protein] (n-C18:1)  (cytosol)
   Genes: WP_071545398.1

43. Enoyl-[acyl-carrier-protein] reductase (NADPH) (n-C18:1), EC 1.3.1.10
   H+ + NADPH + Trans-3-cis-11-vacceoyl-[acyl-carrier protein] => NADP+ + Cis-octadec-11-enoyl-[acyl-carrier protein] (n-C18:1)  (cytosol)
   Genes: WP_071545398.1

44. Acyl-[acyl-carrier-protein] synthetase  (n-C16:0), EC 6.2.1.20
   Acyl carrier protein + ATP + Hexadecanoate (n-C16:0) => AMP + Palmitoyl-ACP (n-C16:0ACP) + Diphosphate  (cytosol)
   Genes: WP_071546263.1

45. Acyl-[acyl-carrier-protein] synthetase  (n-C16:1)
   Acyl carrier protein + ATP + Hexadecenoate (n-C16:1) => AMP + Cis-hexadec-9-enoyl-[acyl-carrier protein] (n-C16:1) + Diphosphate  (cytosol)
   Genes: WP_071546263.1

46. Acyl-[acyl-carrier-protein] synthetase  (n-C18:1)
   Acyl carrier protein + ATP + Octadecenoate (n-C18:1) => AMP + Cis-octadec-11-enoyl-[acyl-carrier protein] (n-C18:1) + Diphosphate  (cytosol)
   Genes: WP_071546263.1

47. Acyl-[acyl-carrier-protein] synthetase  (n-C18:0), EC 6.2.1.20
   Acyl carrier protein + ATP + Octadecanoate (n-C18:0) => AMP + Octadecanoyl-ACP (n-C18:0ACP) + Diphosphate  (cytosol)
   Genes: WP_071546263.1

48. Acyl-[acyl-carrier-protein] synthetase  (n-C12:0), EC 6.2.1.
   Acyl carrier protein + ATP + Dodecanoate (n-C12:0) => AMP + Dodecanoyl-ACP (n-C12:0ACP) + Diphosphate  (cytosol)
   Genes: WP_071546263.1

49. Acyl-[acyl-carrier-protein] synthetase  (n-C10:0), EC 6.2.1.20
   Acyl carrier protein + ATP + Decanoate (n-C10:0) => AMP + Decanoyl-ACP (n-C10:0ACP) + Diphosphate  (cytosol)
   Genes: WP_071546263.1

50. Acyl-[acyl-carrier-protein] synthetase  (n-C8:0), EC 6.2.1.
   Acyl carrier protein + ATP + Octanoate (n-C8:0) => AMP + Octanoyl-ACP (n-C8:0ACP) + Diphosphate  (cytosol)
   Genes: WP_071546263.1

51. Fatty-acyl-ACP hydrolase, EC 3.1.2.21
   H2O + Octanoyl-ACP (n-C8:0ACP) => Acyl carrier protein + H+ + Octanoate (n-C8:0)  (cytosol)

52. Enoyl-[acyl-carrier-protein] reductase (NADPH) (n-C16:1), EC 1.3.1.10
   H+ + NADPH + Trans-3-cis-9-palmitoleoyl-[acyl-carrier protein] => Cis-hexadec-9-enoyl-[acyl-carrier protein] (n-C16:1) + NADP+  (cytosol)
   Genes: WP_071545398.1

53. Enoyl-[acyl-carrier-protein] reductase (NADPH) (n-C16:0), EC 1.3.1.10
   H+ + NADPH + Trans-Hexadec-2-enoyl-[acyl-carrier protein] => NADP+ + Palmitoyl-ACP (n-C16:0ACP)  (cytosol)
   Genes: WP_071545398.1

54. Enoyl-[acyl-carrier-protein] reductase (NADPH) (n-C14:0), EC 2.3.1.86
   H+ + NADPH + Trans-Tetradec-2-enoyl-[acyl-carrier protein] => Myristoyl-ACP (n-C14:0ACP) + NADP+  (cytosol)
   Genes: WP_071545398.1

55. Enoyl-[acyl-carrier-protein] reductase (NADPH) (n-C12:0), EC 2.3.1.86
   H+ + NADPH + Trans-Dodec-2-enoyl-[acyl-carrier protein] => Dodecanoyl-ACP (n-C12:0ACP) + NADP+  (cytosol)
   Genes: WP_071545398.1

56. Enoyl-[acyl-carrier-protein] reductase (NADPH) (n-C10:0), EC 2.3.1.86
   H+ + NADPH + Trans-Dec-2-enoyl-[acyl-carrier protein] => Decanoyl-ACP (n-C10:0ACP) + NADP+  (cytosol)
   Genes: WP_071545398.1

57. Trans-2-decenoyl-ACP isomerase
   Trans-Dec-2-enoyl-[acyl-carrier protein] <=> Cis-dec-3-enoyl-[acyl-carrier protein] (n-C10:1)  (cytosol)
   Genes: WP_071543809.1

58. 3-oxoacyl-[acyl-carrier-protein] synthase (n-C12:1), EC 2.3.1.41
   Cis-dec-3-enoyl-[acyl-carrier protein] (n-C10:1) + H+ + Malonyl-[acyl-carrier protein] => 3-oxo-cis-dodec-5-enoyl-[acyl-carrier protein] + Acyl carrier protein + CO2  (cytosol)
   Genes: WP_071544828.1 or WP_084641142.1

59. 3-oxoacyl-[acyl-carrier-protein] reductase (n-C12:1), EC 1.1.1.100
   3-oxo-cis-dodec-5-enoyl-[acyl-carrier protein] + H+ + NADPH => (R)-3-hydroxy-cis-dodec-5-enoyl-[acyl-carrier protein] + NADP+  (cytosol)
   Genes: WP_071544830.1 or WP_071544917.1 or WP_084641122.1

60. 3-hydroxyacyl-[acyl-carrier-protein] dehydratase (n-C12:1), EC 4.2.1.61
   (R)-3-hydroxy-cis-dodec-5-enoyl-[acyl-carrier protein] => H2O + Trans-3-cis-5-dodecenoyl-[acyl-carrier protein]  (cytosol)
   Genes: WP_071543809.1

61. Enoyl-[acyl-carrier-protein] reductase (NADH) (n-C12:1), EC 1.3.1.9
   H+ + NADH + Trans-3-cis-5-dodecenoyl-[acyl-carrier protein] => Cis-dodec-5-enoyl-[acyl-carrier protein] (n-C12:1) + NAD+  (cytosol)
   Genes: WP_071545398.1

62. 3-oxoacyl-[acyl-carrier-protein] synthase (n-C14:1), EC 2.3.1.41
   Cis-dodec-5-enoyl-[acyl-carrier protein] (n-C12:1) + H+ + Malonyl-[acyl-carrier protein] => 3-oxo-cis-myristol-7-eoyl-[acyl-carrier protein] + Acyl carrier protein + CO2  (cytosol)
   Genes: WP_071544828.1 or WP_084641142.1

63. 3-oxoacyl-[acyl-carrier-protein] reductase (n-C14:1), EC 1.1.1.100
   3-oxo-cis-myristol-7-eoyl-[acyl-carrier protein] + H+ + NADPH => (R)-3-hydroxy-cis-myristol-7-eoyl-[acyl-carrier protein] + NADP+  (cytosol)
   Genes: WP_071544830.1 or WP_071544917.1 or WP_084641122.1

64. 3-hydroxyacyl-[acyl-carrier-protein] dehydratase (n-C14:1), EC 4.2.1.61
   (R)-3-hydroxy-cis-myristol-7-eoyl-[acyl-carrier protein] => H2O + Trans-3-cis-7-myristoleoyl-[acyl-carrier protein]  (cytosol)
   Genes: WP_071543809.1

65. Enoyl-[acyl-carrier-protein] reductase (NADH) (n-C14:1), EC 1.3.1.9
   H+ + NADH + Trans-3-cis-7-myristoleoyl-[acyl-carrier protein] => NAD+ + Cis-tetradec-7-enoyl-[acyl-carrier protein] (n-C14:1)  (cytosol)
   Genes: WP_071545398.1

66. Enoyl-[acyl-carrier-protein] reductase (NADPH) (n-C14:1), EC 1.3.1.10
   H+ + NADPH + Trans-3-cis-7-myristoleoyl-[acyl-carrier protein] => NADP+ + Cis-tetradec-7-enoyl-[acyl-carrier protein] (n-C14:1)  (cytosol)
   Genes: WP_071545398.1

67. Enoyl-[acyl-carrier-protein] reductase (NADPH) (n-C12:1), EC 1.3.1.10
   H+ + NADPH + Trans-3-cis-5-dodecenoyl-[acyl-carrier protein] => Cis-dodec-5-enoyl-[acyl-carrier protein] (n-C12:1) + NADP+  (cytosol)
   Genes: WP_071545398.1

68. Enoyl-[acyl-carrier-protein] reductase (NADPH) (n-C8:0), EC 2.3.1.86
   H+ + NADPH + Trans-Oct-2-enoyl-[acyl-carrier protein] => NADP+ + Octanoyl-ACP (n-C8:0ACP)  (cytosol)
   Genes: WP_071545398.1

69. Enoyl-[acyl-carrier-protein] reductase (NADPH) (n-C6:0), EC 2.3.1.86
   H+ + NADPH + Trans-Hex-2-enoyl-[acyl-carrier protein] => Hexanoyl-ACP (n-C6:0ACP) + NADP+  (cytosol)
   Genes: WP_071545398.1

70. Enoyl-[acyl-carrier-protein] reductase (NADPH) (n-C4:0), EC 2.3.1.86
   But-2-enoyl-[acyl-carrier protein] + H+ + NADPH => Butyryl-ACP (n-C4:0ACP) + NADP+  (cytosol)
   Genes: WP_071545398.1

71. D-alanine-D-alanine ligase (reversible), EC 6.3.2.4
   2 D-Alanine + ATP <=> ADP + D-Alanyl-D-alanine + H+ + Phosphate  (cytosol)
   Genes: WP_071546581.1

72. UDP-N-acetylmuramoyl-L-alanyl-D-glutamyl-meso-2,6-diaminopimeloyl-D-alanyl-D-alanine synthetase, EC 6.3.2.10
   D-Alanyl-D-alanine + ATP + UDP-N-acetylmuramoyl-L-alanyl-D-gamma-glutamyl-meso-2,6-diaminopimelate => ADP + H+ + Phosphate + UDP-N-acetylmuramoyl-L-alanyl-D-glutamyl-meso-2,6-diaminopimeloyl-D-alanyl-D-alanine  (cytosol)
   Genes: WP_071544816.1

73. Phospho-N-acetylmuramoyl-pentapeptide-transferase (meso-2,6-diaminopimelate), EC 2.7.8.13
   Undecaprenyl phosphate + UDP-N-acetylmuramoyl-L-alanyl-D-glutamyl-meso-2,6-diaminopimeloyl-D-alanyl-D-alanine => Undecaprenyl-diphospho-N-acetylmuramoyl-L-alanyl-D-glutamyl-meso-2,6-diaminopimeloyl-D-alanyl-D-alanine + UMP  (cytosol)
   Genes: WP_071544817.1

74. UDP-N-acetylglucosamine-N-acetylmuramyl-(pentapeptide)pyrophosphoryl-undecaprenol N-acetylglucosamine transferase, EC 2.4.1.227
   UDP-N-acetyl-D-glucosamine + Undecaprenyl-diphospho-N-acetylmuramoyl-L-alanyl-D-glutamyl-meso-2,6-diaminopimeloyl-D-alanyl-D-alanine => H+ + Undecaprenyl-diphospho-N-acetylmuramoyl-(N-acetylglucosamine)-L-ala-D-glu-meso-2,6-diaminopimeloyl-D-ala-D-ala + UDP  (cytosol)
   Genes: WP_084641136.1

75. Ethanolamine ammonia-lyase, EC 4.3.1.7
   Ethanolamine => Acetaldehyde + Ammonium  (cytosol)
   Genes: WP_071544462.1 and WP_071544529.1

76. Fatty-acid-CoA ligase (decanoate transport via vectoral Co-A coupling)
   ATP [cytosol] + CoA [cytosol] + Decanoate (n-C10:0) [periplasm] + H+ [periplasm] => AMP [cytosol] + Decanoyl-CoA (n-C10:0CoA) [cytosol] + H+ [cytosol] + Diphosphate [cytosol]
   Genes: WP_071545528.1 or WP_071545827.1 or WP_084641025.1

77. Fatty-acid-CoA thioesterase (decanoate), EC 3.1.2.2
   Decanoyl-CoA (n-C10:0CoA) + H2O => CoA + Decanoate (n-C10:0) + H+  (cytosol)

78. Fatty-acid-CoA ligase (dodecanoate transport via vectoral Co-A coupling)
   ATP [cytosol] + CoA [cytosol] + Dodecanoate (n-C12:0) [periplasm] + H+ [periplasm] => AMP [cytosol] + Dodecanoyl-CoA (n-C12:0CoA) [cytosol] + H+ [cytosol] + Diphosphate [cytosol]
   Genes: WP_071545528.1 or WP_071545827.1 or WP_084641025.1

79. Fatty-acid-CoA thioesterase (dodecanoate), EC 3.1.2.2
   Dodecanoyl-CoA (n-C12:0CoA) + H2O => CoA + Dodecanoate (n-C12:0) + H+  (cytosol)

80. Fatty-acid-CoA ligase (tetradecanoate transport via vectoral Co-A coupling)
   ATP [cytosol] + CoA [cytosol] + H+ [periplasm] + Tetradecanoate (n-C14:0) [periplasm] => AMP [cytosol] + H+ [cytosol] + Diphosphate [cytosol] + Tetradecanoyl-CoA (n-C14:0CoA) [cytosol]
   Genes: WP_071545528.1 or WP_071545827.1 or WP_084641025.1

81. Fatty-acid-CoA thioesterase (tetradecanoate), EC 3.1.2.2
   H2O + Tetradecanoyl-CoA (n-C14:0CoA) => CoA + H+ + Tetradecanoate (n-C14:0)  (cytosol)
   Genes: WP_071545172.1

82. Fatty-acid-CoA ligase (tetradecenoate transport via vectoral Co-A coupling)
   ATP [cytosol] + CoA [cytosol] + H+ [periplasm] + Tetradecenoate (n-C14:1) [periplasm] => AMP [cytosol] + H+ [cytosol] + Diphosphate [cytosol] + Tetradecenoyl-CoA (n-C14:1CoA) [cytosol]
   Genes: WP_071545528.1 or WP_071545827.1 or WP_084641025.1

83. Fatty-acid-CoA thioesterase (tetradecenoate)
   H2O + Tetradecenoyl-CoA (n-C14:1CoA) => CoA + H+ + Tetradecenoate (n-C14:1)  (cytosol)

84. Fatty-acid-CoA ligase (hexadecanoate transport via vectoral Co-A coupling)
   ATP [cytosol] + CoA [cytosol] + H+ [periplasm] + Hexadecanoate (n-C16:0) [periplasm] => AMP [cytosol] + H+ [cytosol] + Palmitoyl-CoA (n-C16:0CoA) [cytosol] + Diphosphate [cytosol]
   Genes: WP_071545528.1 or WP_071545827.1 or WP_084641025.1

85. Fatty-acid-CoA thioesterase (hexadecanoate), EC 3.1.2.22
   H2O + Palmitoyl-CoA (n-C16:0CoA) => CoA + H+ + Hexadecanoate (n-C16:0)  (cytosol)
   Genes: WP_071545172.1

86. Fatty-acid-CoA ligase (hexadecenoate transport via vectoral Co-A coupling)
   ATP [cytosol] + CoA [cytosol] + H+ [periplasm] + Hexadecenoate (n-C16:1) [periplasm] => AMP [cytosol] + H+ [cytosol] + Hexadecenoyl-CoA (n-C16:1CoA) [cytosol] + Diphosphate [cytosol]
   Genes: WP_071545528.1 or WP_071545827.1 or WP_084641025.1

87. Fatty-acid-CoA thioesterase (hexadecenoate)
   H2O + Hexadecenoyl-CoA (n-C16:1CoA) => CoA + H+ + Hexadecenoate (n-C16:1)  (cytosol)
   Genes: WP_071545172.1

88. Fatty-acid-CoA ligase (octadecanoate transport via vectoral Co-A coupling)
   ATP [cytosol] + CoA [cytosol] + H+ [periplasm] + Octadecanoate (n-C18:0) [periplasm] => AMP [cytosol] + H+ [cytosol] + Diphosphate [cytosol] + Stearoyl-CoA (n-C18:0CoA) [cytosol]
   Genes: WP_071545528.1 or WP_071545827.1 or WP_084641025.1

89. Fatty-acid-CoA thioesterase (octadecanoate), EC 3.1.2.2
   H2O + Stearoyl-CoA (n-C18:0CoA) => CoA + H+ + Octadecanoate (n-C18:0)  (cytosol)

90. Fatty-acid-CoA ligase (octadecenoate transport via vectoral Co-A coupling)
   ATP [cytosol] + CoA [cytosol] + H+ [periplasm] + Octadecenoate (n-C18:1) [periplasm] => AMP [cytosol] + H+ [cytosol] + Octadecenoyl-CoA (n-C18:1CoA) [cytosol] + Diphosphate [cytosol]
   Genes: WP_071545528.1 or WP_071545827.1 or WP_084641025.1

91. Fatty-acid-CoA thioesterase (octadecenoate)
   H2O + Octadecenoyl-CoA (n-C18:1CoA) => CoA + H+ + Octadecenoate (n-C18:1)  (cytosol)

92. Fatty-acid-CoA ligase (hexanoate transport via vectoral Co-A coupling)
   ATP [cytosol] + CoA [cytosol] + H+ [periplasm] + Hexanoate (n-C6:0) [periplasm] => AMP [cytosol] + H+ [cytosol] + Hexanoyl-CoA (n-C6:0CoA) [cytosol] + Diphosphate [cytosol]
   Genes: WP_071545528.1 or WP_071545827.1 or WP_084641025.1

93. Fatty-acid-CoA thioesterase (hexanoate)
   H2O + Hexanoyl-CoA (n-C6:0CoA) => CoA + H+ + Hexanoate (n-C6:0)  (cytosol)

94. Fatty-acid-CoA ligase (octanoate transport via vectoral Co-A coupling)
   ATP [cytosol] + CoA [cytosol] + H+ [periplasm] + Octanoate (n-C8:0) [periplasm] => AMP [cytosol] + H+ [cytosol] + Octanoyl-CoA (n-C8:0CoA) [cytosol] + Diphosphate [cytosol]
   Genes: WP_071545528.1 or WP_071545827.1 or WP_084641025.1

95. Fatty-acid-CoA thioesterase (octanoate)
   H2O + Octanoyl-CoA (n-C8:0CoA) => CoA + H+ + Octanoate (n-C8:0)  (cytosol)

96. Glucosamine-1-phosphate N-acetyltransferase, EC 2.3.1.157
   Acetyl-CoA + D-Glucosamine 1-phosphate => N-Acetyl-D-glucosamine 1-phosphate + CoA + H+  (cytosol)
   Genes: WP_071543961.1 or WP_071545788.1

97. UDP-N-acetylglucosamine diphosphorylase, EC 2.7.7.23
   N-Acetyl-D-glucosamine 1-phosphate + H+ + UTP => Diphosphate + UDP-N-acetyl-D-glucosamine  (cytosol)
   Genes: WP_071543961.1 or WP_071545788.1

98. UDP-N-acetylglucosamine 1-carboxyvinyltransferase, EC 2.5.1.7
   Phosphoenolpyruvate + UDP-N-acetyl-D-glucosamine => Phosphate + UDP-N-acetyl-3-O-(1-carboxyvinyl)-D-glucosamine  (cytosol)
   Genes: WP_071544111.1

99. UDP-N-acetylenolpyruvoylglucosamine reductase, EC 1.3.1.98
   H+ + NADPH + UDP-N-acetyl-3-O-(1-carboxyvinyl)-D-glucosamine => NADP+ + UDP-N-acetylmuramate  (cytosol)
   Genes: WP_071544820.1

100. UDP-N-acetylmuramoyl-L-alanine synthetase, EC 6.3.2.8
   L-Alanine + ATP + UDP-N-acetylmuramate => ADP + H+ + Phosphate + UDP-N-acetylmuramoyl-L-alanine  (cytosol)
   Genes: WP_071547022.1

101. UDP-N-acetylmuramoyl-L-alanyl-D-glutamate synthetase, EC 6.3.2.9
   ATP + D-Glutamate + UDP-N-acetylmuramoyl-L-alanine => ADP + H+ + Phosphate + UDP-N-acetylmuramoyl-L-alanyl-D-glutamate  (cytosol)
   Genes: WP_071544818.1

102. UDP-N-acetylmuramoyl-L-alanyl-D-glutamyl-meso-2,6-diaminopimelate synthetase, EC 6.3.2.13
   Meso-2,6-Diaminoheptanedioate + ATP + UDP-N-acetylmuramoyl-L-alanyl-D-glutamate => ADP + H+ + Phosphate + UDP-N-acetylmuramoyl-L-alanyl-D-gamma-glutamyl-meso-2,6-diaminopimelate  (cytosol)
   Genes: WP_071547020.1

103. Alpha-D-glucose cytidylyltransferase, EC 2.7.7.33
   CTP + D-Glucose 1-phosphate + H+ <=> Diphosphate + CDP-glucose  (cytosol)

104. CDP glucose 4 6 dehydratase, EC 4.2.1.45
   CDP-glucose => H2O + CDP-4-dehydro-6-deoxy-D-glucose  (cytosol)

105. CDP 4 dehydro 6 deoxyglucose reductase
   H+ + NADH + CDP-4-dehydro-6-deoxy-D-glucose => H2O + NAD+ + CDP-4-dehydro-3-6-dideoxy-D-glucose  (cytosol)

106. CDP abequose synthase
   H+ + NADH + CDP-4-dehydro-3-6-dideoxy-D-glucose => NAD+ + CDP-abequose  (cytosol)

107. Abequosyl transferase
   CDP-abequose + Undecaprenyl diphosphate galactose-rhamnose-mannose => CDP + H+ + Undecaprenyl diphosphate galactose-rhamnose-mannose-abequose  (cytosol)

108. O-antigen Acetyl-Transferase
   Acetyl-CoA + Undecaprenyl diphosphate galactose-rhamnose-mannose-abequose => CoA + Undecaprenyl diphosphate galactose-rhamnose-mannose-abequose-acetyl  (cytosol)

109. Glucose-1-phosphate thymidylyltransferase, EC 2.7.7.24
   DTTP + D-Glucose 1-phosphate + H+ => DTDPglucose + Diphosphate  (cytosol)
   Genes: WP_071543931.1

110. DTDPglucose 4,6-dehydratase, EC 4.2.1.46
   DTDPglucose => DTDP-4-dehydro-6-deoxy-D-glucose + H2O  (cytosol)
   Genes: WP_071543898.1 or WP_071543958.1

111. DTDP-4-dehydrorhamnose 3,5-epimerase, EC 5.1.3.13
   DTDP-4-dehydro-6-deoxy-D-glucose => DTDP-4-dehydro-6-deoxy-L-mannose  (cytosol)
   Genes: WP_071546908.1

112. DTDP-4-dehydrorhamnose reductase, EC 1.1.1.133
   DTDP-4-dehydro-6-deoxy-L-mannose + H+ + NADPH => DTDP-L-rhamnose + NADP+  (cytosol)
   Genes: WP_071543899.1

113. Rhamnosyl transferase
   DTDP-L-rhamnose + Undecaprenyl diphosphate galactose => DTDP + H+ + Undecaprenyl diphosphate galactose-rhamnose  (cytosol)

114. Mannosyl transferase
   GDP-D-mannose + Undecaprenyl diphosphate galactose-rhamnose => GDP + H+ + Undecaprenyl diphosphate galactose-rhamnose-mannose  (cytosol)

115. UTP-glucose-1-phosphate uridylyltransferase (irreversible), EC 2.7.7.9
   D-Glucose 1-phosphate + H+ + UTP => Diphosphate + UDPglucose  (cytosol)
   Genes: WP_071544047.1

116. UDPglucose 6-dehydrogenase, EC 1.1.1.22
   H2O + 2 NAD+ + UDPglucose => 3 H+ + 2 NADH + UDP-D-glucuronate  (cytosol)
   Genes: WP_071547291.1

117. Glutamine-fructose-6-phosphate transaminase, EC 2.6.1.16
   D-Fructose 6-phosphate + L-Glutamine => D-Glucosamine 6-phosphate + L-Glutamate  (cytosol)
   Genes: WP_071544691.1

118. Phosphoglucosamine mutase, EC 5.4.2.10
   D-Glucosamine 1-phosphate <=> D-Glucosamine 6-phosphate  (cytosol)
   Genes: WP_071544048.1

119. Glutamate racemase, EC 5.1.1.3
   D-Glutamate <=> L-Glutamate  (cytosol)
   Genes: WP_071545274.1

120. Myo-inositol 1-phosphatase, EC 3.1.3.25
   H2O + 1D-myo-Inositol 1-phosphate => Myo-Inositol + Phosphate  (cytosol)

121. Undecaprenyl-diphosphatase
   H2O + Undecaprenyl diphosphate => H+ + Phosphate + Undecaprenyl phosphate  (cytosol)
   Genes: WP_071547368.1

122. Undecaprenol-phosphate galactosephosphotransferase
   2 H+ + Undecaprenyl phosphate + UDPgalactose => UMP + Undecaprenyl diphosphate galactose  (cytosol)

123. Undecaprenyl phosphate 4-amino-4-deoxy L-arabinose synthase
   Undecaprenyl phosphate + Uridine 5''-diphospho-{beta}-4-deoxy-4-amino-L-arabinose => Undecaprenyl phosphate-4-amino-4-deoxy-L-arabinose + UDP  (cytosol)
   Genes: WP_071546303.1 or WP_071546960.1

124. Undecaprenyl-diphosphatase (periplasm)
   H2O + Undecaprenyl diphosphate => H+ + Phosphate + Undecaprenyl phosphate  (extracellular space)
   Genes: WP_071547368.1

125. GDP-mannose phyrophosphatase, EC 3.6.1.21
   GDP-D-mannose + H2O => GMP + 2 H+ + D-Mannose 1-phosphate  (cytosol)

126. Mannose-1-phosphate guanylyltransferase (GDP), EC 2.7.7.22
   GDP + H+ + D-Mannose 1-phosphate => GDP-D-mannose + Phosphate  (cytosol)
   Genes: WP_071546909.1 or WP_084641113.1